Murein Biosynthesis in Alysiella crassa DSM 2578
Subsystem of EMBL GEMs Alysiella crassa DSM 2578, a genome-scale metabolic model of Alysiella crassa DSM 2578. It holds 8 reactions and 3 genes.
The model file names no subsystems; reactions are grouped by the subsystem or pathway that their identifiers have in BiGG, VMH, KEGG or MetaCyc, so a group may be only a fragment of its pathway.

1. Murein D,D-carboxypeptidase (murein5p4p) (periplasm), EC 3.4.16.4
   H2O + Two linked disacharide pentapeptide and tetrapeptide murein units (uncrosslinked, middle of chain) => D-Alanine + Two linked disacharide tetrapeptide murein units (uncrosslinked, middle of chain)  (periplasm)

2. Murein L,D-carboxypeptidase (murein4p3p) (periplasm), EC 3.4.17.13
   H2O + Two linked disacharide tetrapeptide and tripeptide murein units (uncrosslinked, middle of chain) => D-Alanine + Two linked disacharide tripeptide murein units (uncrosslinked, middle of chain)  (periplasm)

3. Murein polymerizing transglycosylase
   2 Undecaprenyl-diphospho-N-acetylmuramoyl-(N-acetylglucosamine)-L-ala-D-glu-meso-2,6-diaminopimeloyl-D-ala-D-ala [cytosol] => 2 H+ [cytosol] + 2 Undecaprenyl diphosphate [cytosol] + Two linked disacharide pentapeptide murein units (uncrosslinked, middle of chain) [periplasm]
   Genes: WP_034292680.1

4. Murein crosslinking transpeptidase 1A:(A2pm->D-ala) (periplasm)
   Two linked disacharide pentapeptide murein units (uncrosslinked, middle of chain) => D-Alanine + Two disacharide linked murein units, pentapeptide crosslinked tetrapeptide (A2pm->D-ala) (middle of chain)  (periplasm)
   Genes: WP_034293114.1 or WP_084693588.1

5. Murein L,D-carboxypeptidase (murein5px4p) (periplasm), EC 3.4.17.13
   H2O + Two disacharide linked murein units, pentapeptide crosslinked tetrapeptide (A2pm->D-ala) (middle of chain) => D-Alanyl-D-alanine + Two disacharide linked murein units, tripeptide crosslinked tetrapeptide (A2pm->D-ala) (middle of chain)  (periplasm)

6. Murein polymerizing transglycosylase 2 (three linked units)
   Undecaprenyl-diphospho-N-acetylmuramoyl-(N-acetylglucosamine)-L-ala-D-glu-meso-2,6-diaminopimeloyl-D-ala-D-ala [cytosol] + Two linked disacharide pentapeptide murein units (uncrosslinked, middle of chain) [periplasm] => H+ [cytosol] + Undecaprenyl diphosphate [cytosol] + Three linked disacharide pentapeptide murein units (uncrosslinked, middle of chain) [periplasm]

7. Murein crosslinking transpeptidase 1A:(A2pm->D-ala) (periplasm)
   Three linked disacharide pentapeptide murein units (uncrosslinked, middle of chain) => 2 D-Alanine + Three disacharide linked murein units (pentapeptide crosslinked tetrapeptide (A2pm->D-ala) tetrapeptide corsslinked tetrapeptide (A2pm->D-ala)) (middle of chain)  (periplasm)
   Genes: WP_034293114.1 or WP_084693588.1

8. Murein D,D-carboxypeptidase (murein5px4px4p) (periplasm), EC 3.4.16.4
   H2O + Three disacharide linked murein units (pentapeptide crosslinked tetrapeptide (A2pm->D-ala) tetrapeptide corsslinked tetrapeptide (A2pm->D-ala)) (middle of chain) => D-Alanine + Three disacharide linked murein units (tetrapeptide crosslinked tetrapeptide (A2pm->D-ala) & tetrapeptide corsslinked tetrapeptide (A2pm->D-ala)) (middle of chain)  (periplasm)

Genes: WP_034293114.1, WP_084693588.1, WP_034292680.1